Galactose metabolism in Clostridium acidisoli DSM 12555

Class: Carbohydrate metabolism. Proteins placed by automatic annotation (unreviewed entries).

Member: galactokinase (EC 2.7.1.6). Genes: galK (SAMN02745134_00519, A0A1W1X2Q8)
  alpha-D-galactose + ATP = alpha-D-galactose 1-phosphate + ADP + H(+) [RHEA:13553]
Member: UDP-glucose--hexose-1-phosphate uridylyltransferase (EC 2.7.7.12). Genes: galT (SAMN02745134_00522, A0A1W1X475)
  alpha-D-galactose 1-phosphate + UDP-alpha-D-glucose = alpha-D-glucose 1-phosphate + UDP-alpha-D-galactose [RHEA:13989]
Member: UDP-glucose 4-epimerase (EC 5.1.3.2). Genes: SAMN02745134_00521 (A0A1W1X2Q3), SAMN02745134_02606 (A0A1W1XPE6)
  UDP-alpha-D-glucose = UDP-alpha-D-galactose [RHEA:22168]
